Pathway: methylenetetrahydrofolate reductase deficiency pathway
Species: Canis lupus familiaris
Database: Rat Genome Database Pathway Ontology annotations
Description: A rather common condition resulting from alterations in folate metabolism and due to defects in methylenetetrahydrofolate reductase (MTHFR) gene.
Identifier: PW:0002343
Parent terms: is a homocystinuria pathway; is a muscle spasticity disorder pathway
Evidence codes: ISO sequence orthology

Genes annotated directly: ISO from SMPDB (19):
IL4I1, MTHFR, SHMT1, MSRB3, AMD1, SRM, MTAP, MARS1, MAT2A, MSRB2, BHMT, CBS, DNMT1, CHDH, CTH, AHCY, MTFMT, MAT2B, MTR
